cinnamoyl-CoA biosynthesis

Organism: Dianthus caryophyllus
Source: CarnationCyc enzyme list, placed on PMN pathways by enzyme name (computationally predicted pathway/genome database)

Reaction steps:
1. L-phenylalanine => trans-cinnamate + ammonium (EC 4.3.1.25, 4.3.1.24; PHENYLALANINE-AMMONIA-LYASE-RXN)
   enzyme: phenylalanine ammonia-lyase, encoded by DCA54310, DCA57541, DCA13751, DCA48763
2. trans-cinnamate + coenzyme A + ATP => (E)-cinnamoyl-CoA + AMP + diphosphate (EC 6.2.1; RXN-2001)
   enzyme: cinnamate:CoA ligase, encoded by DCA18926, DCA18927, DCA19774, DCA6248, DCA59001, DCA59002

Genes (10): DCA54310, DCA57541, DCA13751, DCA48763, DCA18926, DCA18927, DCA19774, DCA6248, DCA59001, DCA59002

Identifier: PWY-6457
Synonyms: (E)-cinnamoyl-CoA biosynthesis; trans-cinnamoyl-coenzyme A biosynthesis; cinnamoyl-CoA biosynthesis
Pathway class: Aromatic Compound Biosynthesis; Cinnamate Biosynthesis
Linked pathways: salicylate -> volatile benzenoid biosynthesis I (ester formation); benzoyl-CoA -> volatile benzenoid biosynthesis I (ester formation)
Evidence in the reference record: experimental
References: PMID 12502351, 12082112, 12511484, 19896942

Summary (from the reference record of this pathway):
General Background (E)-cinnamoyl-CoA and the closely related compound, 4-coumaroyl-CoA are important precursors to a number of compound classes, including phenylpropanoids, flavonoids, and volatile benzenoids in plants and polyketides in plants and bacteria [PMID 12502351, 19258320]. Members of these classes can play many roles, for instance as defense, signaling, pigment, and aroma compounds. About This Pathway Both (E)-cinnamoyl-CoA and 4-coumaroyl-CoA are derived from trans-cinnamate produced from L-phenylalanine by the activity of a phenylalanine ammonia lysase (PAL). Their only structural difference is the presence of a hydroxyl group in the 4-position on the benzene ring. If the hydroxyl group is added directly to trans-cinnamate, then 4-coumaroyl-CoA can be made without a (E)-cinnamoyl-CoA intermediate (see phenylpropanoid biosynthesis, initial reactions and phenylpropanoid biosynthesis). However, as shown in this pathway, trans-cinnamate can be also be a direct substrate for a CoA ligase. In some cases, the (E)-cinnamoyl-CoA generated by this enzyme may be used directly in secondary metabolic pathways (e.g. benzoate biosynthesis I (CoA-dependent, β-oxidative), pinobanksin biosynthesis), however, it may also be used to produce 4-coumaroyl-CoA through a late hydroxylation (e.g. curcuminoid biosynthesis). Although PAL has been well-characterized in plants since its initial discovery in 1961 [PMID 14458851], it wasn't until much later than an enzyme believed to be responsible for catalyzing the second step in this pathway was first identified in bacteria [PMID 12502351]. In plants, the first step in this pathway is often rate limiting, for example, in the production of flavonoids. Therefore, expression levels and activity levels of PAL are often highly regulated and changes are induced by different stresses (rev. in [PMID 17612622], ex. in [PMID 16456646]).
